Pathway: Ubiquinone and other terpenoid-quinone biosynthesis - Zootermopsis nevadensis (dampwood termite)
KEGG pathway zne00130
Organism: Zootermopsis nevadensis (dampwood termite) (Eukaryotes > Animals > Insects > other Insecta)
The steps and any description are KEGG's general ones. This genome's genes are matched to them by orthology.
Class: Metabolism > Metabolism of cofactors and vitamins

## Ubiquinone biosynthesis, eukaryotes, 4-hydroxybenzoate + polyprenyl-PP => ubiquinone (module M00128, complete in this genome)
1) 4-Hydroxybenzoate + all-trans-Polyprenyl diphosphate => 4-Hydroxy-3-polyprenylbenzoate. all-trans-Polyprenyl diphosphate + 4-Hydroxybenzoate <=> 4-Hydroxy-3-polyprenylbenzoate + Diphosphate (R05000, EC 2.5.1.39). Catalysed by 4-hydroxybenzoate polyprenyltransferase: Coq2 (110837707).
2) 4-Hydroxy-3-polyprenylbenzoate => 3,4-Dihydroxy-5-polyprenylbenzoate. 4-Hydroxy-3-polyprenylbenzoate + 2 Reduced [2Fe-2S] ferredoxin + Oxygen + 2 H+ <=> 3,4-Dihydroxy-5-polyprenylbenzoate + 2 Oxidized [2Fe-2S] ferredoxin + H2O (R08770, EC 1.14.15.45). Catalysed by 4-hydroxy-3-polyprenylbenzoate 5-hydroxylase / 2-methoxy-6-polyprenylphenol 4-hydroxylase: Coq6 (110840710).
3) 3,4-Dihydroxy-5-polyprenylbenzoate => 3-Methoxy-4-hydroxy-5-polyprenylbenzoate. 3,4-Dihydroxy-5-polyprenylbenzoate + S-Adenosyl-L-methionine <=> 3-Methoxy-4-hydroxy-5-polyprenylbenzoate + S-Adenosyl-L-homocysteine (R08771, EC 2.1.1.114). Catalysed by polyprenyldihydroxybenzoate methyltransferase / 3-demethylubiquinol 3-O-methyltransferase: Coq3 (110831402).
4) 3-Methoxy-4-hydroxy-5-polyprenylbenzoate => 2-Polyprenyl-6-methoxyphenol. 3-Methoxy-4-hydroxy-5-polyprenylbenzoate <=> 2-Polyprenyl-6-methoxyphenol + CO2 (R08772, EC 4.1.1.130). Catalysed by 4-hydroxy-3-methoxy-5-polyprenylbenzoate decarboxylase: Coq4 (110839267).
5) 2-Polyprenyl-6-methoxyphenol => 2-Methoxy-6-all-trans-polyprenyl-1,4-benzoquinol. 2-Polyprenyl-6-methoxyphenol + 2 Reduced [2Fe-2S] ferredoxin + Oxygen + 2 H+ <=> 2-Methoxy-6-all-trans-polyprenyl-1,4-benzoquinol + 2 Oxidized [2Fe-2S] ferredoxin + H2O (R13426, EC 1.14.15.46). Catalysed by 4-hydroxy-3-polyprenylbenzoate 5-hydroxylase / 2-methoxy-6-polyprenylphenol 4-hydroxylase: Coq6.
6) 2-Methoxy-6-all-trans-polyprenyl-1,4-benzoquinol => 5-Methoxy-2-methyl-3-(all-trans-polyprenyl)benzene-1,4-diol. S-Adenosyl-L-methionine + 2-Methoxy-6-all-trans-polyprenyl-1,4-benzoquinol <=> S-Adenosyl-L-homocysteine + 5-Methoxy-2-methyl-3-(all-trans-polyprenyl)benzene-1,4-diol (R09737, EC 2.1.1.201). Catalysed by 2-methoxy-6-polyprenyl-1,4-benzoquinol methylase: Coq5 (110830783).
7) 5-Methoxy-2-methyl-3-(all-trans-polyprenyl)benzene-1,4-diol <=> 2-Polyprenyl-3-methyl-6-methoxy-1,4-benzoquinone. Reaction R13456. No gene is listed for this step.
8) 2-Polyprenyl-3-methyl-6-methoxy-1,4-benzoquinone => 2-Polyprenyl-3-methyl-5-hydroxy-6-methoxy-1,4-benzoquinone. 2-Polyprenyl-3-methyl-6-methoxy-1,4-benzoquinone + NADH + Oxygen <=> 2-Polyprenyl-3-methyl-5-hydroxy-6-methoxy-1,4-benzoquinone + NAD+ + H2O (R13408, EC 1.14.13.253). Catalysed by 3-demethoxyubiquinone 3-hydroxylase (NADH): Coq7 (110826480).
9) 2-Polyprenyl-3-methyl-5-hydroxy-6-methoxy-1,4-benzoquinone <=> Ubiquinone. 2-Polyprenyl-3-methyl-5-hydroxy-6-methoxy-1,4-benzoquinone + S-Adenosyl-L-methionine <=> Ubiquinone + S-Adenosyl-L-homocysteine (R08781, EC 2.1.1.64). Catalysed by polyprenyldihydroxybenzoate methyltransferase / 3-demethylubiquinol 3-O-methyltransferase: Coq3.

## Further reactions
- 5-Methoxy-2-methyl-3-(all-trans-polyprenyl)benzene-1,4-diol => 3-Demethylubiquinol. 5-Methoxy-2-methyl-3-(all-trans-polyprenyl)benzene-1,4-diol + Reduced acceptor + Oxygen <=> 3-Demethylubiquinol + Acceptor + H2O (R12067, EC 1.14.99.60). Catalysed by 3-demethoxyubiquinol 3-hydroxylase: Coq7.
- Phylloquinol => Vitamin K1 epoxide. Gla protein + Vitamin K1 epoxide + H2O <=> Gla protein precursor + Phylloquinol + CO2 + Oxygen (R05144, EC 4.1.1.90). Catalysed by vitamin K-dependent gamma-carboxylase: GC (110828681).
- Vitamin K1 epoxide => Phylloquinone. Phylloquinone + Oxidized dithiothreitol + H2O <=> Vitamin K1 epoxide + Dithiothreitol (R03511, EC 1.17.4.4). Catalysed by vitamin-K-epoxide reductase (warfarin-sensitive): Vkor (110831183).
- Links 2-Polyprenyl-3-methyl-6-methoxy-1,4-benzoquinone and 2-Polyprenyl-3-methyl-5-hydroxy-6-methoxy-1,4-benzoquinone. 2-Polyprenyl-3-methyl-6-methoxy-1,4-benzoquinone + Reduced acceptor + Oxygen <=> 2-Polyprenyl-3-methyl-5-hydroxy-6-methoxy-1,4-benzoquinone + Acceptor + H2O (R08775, EC 1.14.13.-). Catalysed by 3-demethoxyubiquinol 3-hydroxylase: Coq7.
- Menaquinol => 2,3-Epoxymenaquinone. 2,3-Epoxymenaquinone + Gla protein + H2O <=> Menaquinol + Gla protein precursor + CO2 + Oxygen (R09991, EC 4.1.1.90). Catalysed by vitamin K-dependent gamma-carboxylase: GC.
- 2,3-Epoxymenaquinone => Menaquinone. 2,3-Epoxymenaquinone + Dithiothreitol <=> Menaquinone + Oxidized dithiothreitol + H2O (R09992, EC 1.17.4.4). Catalysed by vitamin-K-epoxide reductase (warfarin-sensitive): Vkor.
- L-Tyrosine => 3-(4-Hydroxyphenyl)pyruvate. L-Tyrosine + 2-Oxoglutarate <=> 3-(4-Hydroxyphenyl)pyruvate + L-Glutamate (R00734, EC 2.6.1.5). Catalysed by tyrosine aminotransferase: Tat (110833486).
- 3-(4-Hydroxyphenyl)pyruvate => Homogentisate. 3-(4-Hydroxyphenyl)pyruvate + Oxygen <=> Homogentisate + CO2 (R02521, EC 1.13.11.27). Catalysed by 4-hydroxyphenylpyruvate dioxygenase: Hpd (110836790).
- 4-Coumarate => p-Coumaroyl-CoA. ATP + 4-Coumarate + CoA <=> AMP + Diphosphate + p-Coumaroyl-CoA (R01616, EC 6.2.1.12). Catalysed by 4-coumarate--CoA ligase: 110826518, 110826666, 110826685, 110831683, pdgy (110832845).
- 2-Hexaprenyl-3-methyl-5-hydroxy-6-methoxy-1,4-benzoquinone => Ubiquinone. 2-Hexaprenyl-3-methyl-5-hydroxy-6-methoxy-1,4-benzoquinone + S-Adenosyl-L-methionine <=> Ubiquinone-6 + S-Adenosyl-L-homocysteine (R02175, EC 2.1.1.64). Catalysed by polyprenyldihydroxybenzoate methyltransferase / 3-demethylubiquinol 3-O-methyltransferase: Coq3.
- S-Adenosyl-L-methionine + 3-Demethylubiquinone-9 <=> S-Adenosyl-L-homocysteine + Ubiquinone-9 (R07235, EC 2.1.1.64). Catalysed by polyprenyldihydroxybenzoate methyltransferase / 3-demethylubiquinol 3-O-methyltransferase: Coq3.
- 2-Polyprenyl-6-methoxyphenol + Oxygen <=> 2-Polyprenyl-6-methoxy-1,4-benzoquinone + H2O (R08773, EC 1.14.13.-). Catalysed by 4-hydroxy-3-polyprenylbenzoate 5-hydroxylase / 2-methoxy-6-polyprenylphenol 4-hydroxylase: Coq6.
- 2-Polyprenyl-6-methoxy-1,4-benzoquinone + S-Adenosyl-L-methionine <=> 2-Polyprenyl-3-methyl-6-methoxy-1,4-benzoquinone + S-Adenosyl-L-homocysteine (R08774). Catalysed by 2-methoxy-6-polyprenyl-1,4-benzoquinol methylase: Coq5.

## Modules complete in this genome
- Ubiquinone biosynthesis, eukaryotes, 4-hydroxybenzoate + polyprenyl-PP => ubiquinone (M00128)
